Fatty acid beta-oxidation in Streptomyces hundungensis

Class: Lipid metabolism. Proteins placed by automatic annotation (unreviewed entries).

Member: 3-hydroxyacyl-CoA dehydrogenase (EC 1.1.1.35). Genes: fadJ_2 (DWB77_01849, A0A387HAP0), fadJ_1 (DWB77_01436, A0A387HAQ5)
  a (3S)-3-hydroxyacyl-CoA + NAD(+) = a 3-oxoacyl-CoA + NADH + H(+) [RHEA:22432]
